A KEGG organism pathway
Organism: Tenebrio molitor (yellow mealworm) (Eukaryotes > Animals > Insects > Coleoptera)
Derived from the reference map by orthology, which does not show that the pathway is active here.
Only part of this genome's gene assignments is listed here.

[Reaction sequence 1]
1. UDP => dUDP. dUDP + Thioredoxin disulfide + H2O <=> Thioredoxin + UDP (R02018, EC 1.17.4.1). Catalysed by ribonucleoside-diphosphate reductase subunit M2: RnrS (138132040).
2. dUDP <=> dUTP. ATP + dUDP <=> ADP + dUTP (R02331, EC 2.7.4.6). Catalysed by nucleoside-diphosphate kinase: nmdyn-D7 (138123294), awd (138141318); adenylate/nucleoside-diphosphate kinase: 138127125.
3. dUTP => dUMP. dUTP + H2O <=> dUMP + Diphosphate (R02100, EC 3.6.1.23). Catalysed by dUTP diphosphatase: dUTPase (138122883), 138140779, 138140940.
4. dUMP => dTMP. dUMP + 5,10-Methylenetetrahydrofolate <=> Dihydrofolate + dTMP (R02101, EC 2.1.1.45). Catalysed by thymidylate synthase: Ts (138134265). Alternatively: 5,10-Methylenetetrahydrofolate + dUMP + NADPH + H+ <=> Tetrahydrofolate + dTMP + NADP+ (R06613, EC 2.1.1.148). Catalysed by thymidylate synthase (FAD): 138140859.
5. dTMP => dTDP. ATP + dTMP <=> ADP + dTDP (R02094, EC 2.7.4.9). Catalysed by dTMP kinase: 138137923.
6. dTDP <=> dTTP. ATP + dTDP <=> ADP + dTTP (R02093, EC 2.7.4.6). Catalysed by nucleoside-diphosphate kinase: nmdyn-D7, awd; adenylate/nucleoside-diphosphate kinase: 138127125.

[Reaction sequence 2]
1. Uracil <=> 5,6-Dihydrouracil. 5,6-Dihydrouracil + NADP+ <=> Uracil + NADPH + H+ (R00978, EC 1.3.1.2). Catalysed by dihydropyrimidine dehydrogenase (NADP+): su(r) (138126541).
2. 5,6-Dihydrouracil <=> 3-Ureidopropionate. 5,6-Dihydrouracil + H2O <=> 3-Ureidopropionate (R02269, EC 3.5.2.2). Catalysed by dihydropyrimidinase: CRMP (138139985).
3. 3-Ureidopropionate => beta-Alanine. 3-Ureidopropionate + H2O <=> beta-Alanine + CO2 + Ammonia (R00905, EC 3.5.1.6). Catalysed by beta-ureidopropionase: pyd3 (138129516).
4. New starting compound: Thymine <=> (R)-5,6-Dihydrothymine. (R)-5,6-Dihydrothymine + NADP+ <=> Thymine + NADPH + H+ (R01415, EC 1.3.1.2). Catalysed by dihydropyrimidine dehydrogenase (NADP+): su(r).
5. (R)-5,6-Dihydrothymine <=> (R)-3-Ureidoisobutyrate. (R)-5,6-Dihydrothymine + H2O <=> (R)-3-Ureidoisobutyrate (R03055, EC 3.5.2.2). Catalysed by dihydropyrimidinase: CRMP.
6. (R)-3-Ureidoisobutyrate => (R)-3-Amino-2-methylpropanoate. (R)-3-Ureidoisobutyrate + H2O <=> (R)-3-Amino-2-methylpropanoate + CO2 + Ammonia (R04666, EC 3.5.1.6). Catalysed by beta-ureidopropionase: pyd3.

[Reaction sequence 3]
1. UMP <=> UDP. ATP + UMP <=> ADP + UDP (R00158, EC 2.7.4.14). Catalysed by UMP-CMP kinase: 138123827, Dak1 (138140484).
2. UDP <=> UTP. ATP + UDP <=> ADP + UTP (R00156, EC 2.7.4.6). Catalysed by nucleoside-diphosphate kinase: nmdyn-D7, awd; adenylate/nucleoside-diphosphate kinase: 138127125.
3. UTP => CTP. ATP + UTP + Ammonia <=> ADP + Orthophosphate + CTP (R00571, EC 6.3.4.2). Catalysed by CTP synthase: Ctps (138122440). Alternatively: ATP + UTP + L-Glutamine + H2O <=> ADP + Orthophosphate + CTP + L-Glutamate (R00573, EC 6.3.4.2). Catalysed by CTP synthase: Ctps.
4. CTP <=> CDP. ATP + CDP <=> ADP + CTP (R00570, EC 2.7.4.6). Catalysed by nucleoside-diphosphate kinase: nmdyn-D7, awd; adenylate/nucleoside-diphosphate kinase: 138127125.

[Reaction sequence 4]
1. L-Glutamine => Carbamoyl phosphate. 2 ATP + L-Glutamine + HCO3- + H2O <=> 2 ADP + Orthophosphate + L-Glutamate + Carbamoyl phosphate (R00575, EC 6.3.5.5). Catalysed by carbamoyl-phosphate synthase / aspartate carbamoyltransferase / dihydroorotase: rudimentary (138127057).
2. Carbamoyl phosphate => N-Carbamoyl-L-aspartate. Carbamoyl phosphate + L-Aspartate <=> Orthophosphate + N-Carbamoyl-L-aspartate (R01397, EC 2.1.3.2). Catalysed by carbamoyl-phosphate synthase / aspartate carbamoyltransferase / dihydroorotase: rudimentary.
3. N-Carbamoyl-L-aspartate <=> (S)-Dihydroorotate. (S)-Dihydroorotate + H2O <=> N-Carbamoyl-L-aspartate (R01993, EC 3.5.2.3). Catalysed by carbamoyl-phosphate synthase / aspartate carbamoyltransferase / dihydroorotase: rudimentary.
4. (S)-Dihydroorotate <=> Orotate. (S)-Dihydroorotate + Quinone <=> Orotate + Hydroquinone (R01868, EC 1.3.5.2). Catalysed by dihydroorotate dehydrogenase: Dhod (138137320).
5. Orotate + 5-Phospho-alpha-D-ribose 1-diphosphate <=> Orotidine 5'-phosphate. Orotidine 5'-phosphate + Diphosphate <=> Orotate + 5-Phospho-alpha-D-ribose 1-diphosphate (R01870, EC 2.4.2.10). Catalysed by uridine monophosphate synthetase: r-l (138133642).
6. Orotidine 5'-phosphate => UMP. Orotidine 5'-phosphate <=> UMP + CO2 (R00965, EC 4.1.1.23). Catalysed by uridine monophosphate synthetase: r-l.

[Reaction sequence 5]
1. ADP => dADP. dADP + Thioredoxin disulfide + H2O <=> Thioredoxin + ADP (R02017, EC 1.17.4.1). Catalysed by ribonucleoside-diphosphate reductase subunit M2: RnrS.
2. dADP => dATP. ATP + dADP <=> ADP + dATP (R01137, EC 2.7.4.6). Catalysed by nucleoside-diphosphate kinase: nmdyn-D7, awd; adenylate/nucleoside-diphosphate kinase: 138127125.
3. New starting compound: GDP => dGDP. dGDP + Thioredoxin disulfide + H2O <=> GDP + Thioredoxin (R02019, EC 1.17.4.1). Catalysed by ribonucleoside-diphosphate reductase subunit M2: RnrS.
4. dGDP => dGTP. ATP + dGDP <=> ADP + dGTP (R01857, EC 2.7.4.6). Catalysed by nucleoside-diphosphate kinase: nmdyn-D7, awd; adenylate/nucleoside-diphosphate kinase: 138127125.
5. New starting compound: CDP => dCDP. dCDP + Thioredoxin disulfide + H2O <=> Thioredoxin + CDP (R02024, EC 1.17.4.1). Catalysed by ribonucleoside-diphosphate reductase subunit M2: RnrS.
6. dCDP <=> dCTP. ATP + dCDP <=> ADP + dCTP (R02326, EC 2.7.4.6). Catalysed by nucleoside-diphosphate kinase: nmdyn-D7, awd; adenylate/nucleoside-diphosphate kinase: 138127125.
7. New starting compound: UDP => dUDP. Reaction R02018 (RnrS), as in step 1 of reaction sequence 1.
8. dUDP <=> dUTP. Reaction R02331 (nmdyn-D7, awd, 138127125), as in step 2 of reaction sequence 1.

[Further reactions]
* UMP => Uridine. UMP + H2O <=> Uridine + Orthophosphate (R00963, EC 3.1.3.5). Catalysed by 5'-nucleotidase: 138124556, Nt5b (138136758); 5'-nucleotidase: 138137930.
* Uridine => UMP. ATP + Uridine <=> ADP + UMP (R00964, EC 2.7.1.48). Catalysed by uridine kinase: l(2)k01209 (138122184), Uck (138135149).
* Uracil <=> Pseudouridine 5'-phosphate. Uracil + D-Ribose 5-phosphate <=> Pseudouridine 5'-phosphate + H2O (R01055, EC 4.2.1.70). Catalysed by pseudouridylate synthase / pseudouridine kinase: 138132331.
* Uridine => UMP. UTP + Uridine <=> UDP + UMP (R00967). Catalysed by uridine kinase: l(2)k01209, Uck.
* Uridine => UMP. GTP + Uridine <=> GDP + UMP (R00968, EC 2.7.1.48). Catalysed by uridine kinase: l(2)k01209, Uck.
* Uridine => UMP. ITP + Uridine <=> IDP + UMP (R00970). Catalysed by uridine kinase: l(2)k01209, Uck.
* Uridine => UMP. dGTP + Uridine <=> dGDP + UMP (R01880). Catalysed by uridine kinase: l(2)k01209, Uck.
* Uridine => UMP. dTTP + Uridine <=> dTDP + UMP (R02097). Catalysed by uridine kinase: l(2)k01209, Uck.
* Uridine => UMP. dCTP + Uridine <=> dCDP + UMP (R02327). Catalysed by uridine kinase: l(2)k01209, Uck.
* Uridine => UMP. dUTP + Uridine <=> dUDP + UMP (R02332). Catalysed by uridine kinase: l(2)k01209, Uck.
* UDP => UMP. UDP + H2O <=> UMP + Orthophosphate (R00155, EC 3.6.1.6). Catalysed by ectonucleoside triphosphate diphosphohydrolase 5/6: NTPase (138134015); soluble calcium-activated nucleotidase 1: 138138924.
* dUMP => dUDP. ATP + dUMP <=> ADP + dUDP (R02098, EC 2.7.4.9). Catalysed by dTMP kinase: 138137923.
* dUMP => Deoxyuridine. dUMP + H2O <=> Deoxyuridine + Orthophosphate (R02102, EC 3.1.3.5, 3.1.3.89). Catalysed by 5'-nucleotidase: 138124556, Nt5b; 5'-deoxynucleotidase: 138123408; 5'-nucleotidase: 138137930.
* Deoxyuridine => dUMP. ATP + Deoxyuridine <=> ADP + dUMP (R02099, EC 2.7.1.145). Catalysed by deoxynucleoside kinase: 138137700.
* dTMP => Thymidine. dTMP + H2O <=> Thymidine + Orthophosphate (R01569, EC 3.1.3.5, 3.1.3.89). Catalysed by 5'-nucleotidase: 138124556, Nt5b; 5'-deoxynucleotidase: 138123408; 5'-nucleotidase: 138137930.
* Thymidine => dTMP. ATP + Thymidine <=> ADP + dTMP (R01567, EC 2.7.1.145). Catalysed by deoxynucleoside kinase: 138137700.
* Cytidine => CMP. ATP + Cytidine <=> ADP + CMP (R00513, EC 2.7.1.48). Catalysed by uridine kinase: l(2)k01209, Uck.
* CMP => Cytidine. CMP + H2O <=> Cytidine + Orthophosphate (R00511, EC 3.1.3.5). Catalysed by 5'-nucleotidase: 138124556, Nt5b; 5'-nucleotidase: 138137930.
* Cytidine => CMP. UTP + Cytidine <=> UDP + CMP (R00516). Catalysed by uridine kinase: l(2)k01209, Uck.
* CMP <=> CDP. ATP + CMP <=> ADP + CDP (R00512, EC 2.7.4.14). Catalysed by UMP-CMP kinase: 138123827, Dak1.
* dCMP => Deoxycytidine. dCMP + H2O <=> Deoxycytidine + Orthophosphate (R01664, EC 3.1.3.5, 3.1.3.89). Catalysed by 5'-nucleotidase: 138124556, Nt5b; 5'-deoxynucleotidase: 138123408; 5'-nucleotidase: 138137930.
* Deoxycytidine => dCMP. ATP + Deoxycytidine <=> ADP + dCMP (R01666, EC 2.7.1.145). Catalysed by deoxynucleoside kinase: 138137700.
* dCMP <=> dCDP. ATP + dCMP <=> ADP + dCDP (R01665, EC 2.7.4.14). Catalysed by UMP-CMP kinase: 138123827, Dak1.
* 2'-Deoxy-5-hydroxymethylcytidine-5'-diphosphate => 2'-Deoxy-5-hydroxymethylcytidine-5'-triphosphate. 2'-Deoxy-5-hydroxymethylcytidine-5'-diphosphate + ATP <=> 2'-Deoxy-5-hydroxymethylcytidine-5'-triphosphate + ADP (R00139, EC 2.7.4.6). Catalysed by nucleoside-diphosphate kinase: nmdyn-D7, awd.
* Deoxycytidine => Deoxyuridine. Deoxycytidine + H2O <=> Deoxyuridine + Ammonia (R02485, EC 3.5.4.5). Catalysed by cytidine deaminase: 138138829.
* Cytidine => CMP. GTP + Cytidine <=> GDP + CMP (R00517, EC 2.7.1.48). Catalysed by uridine kinase: l(2)k01209, Uck.
* Cytidine => CMP. dATP + Cytidine <=> dADP + CMP (R01548). Catalysed by uridine kinase: l(2)k01209, Uck.
* Cytidine => Uridine. Cytidine + H2O <=> Uridine + Ammonia (R01878, EC 3.5.4.5). Catalysed by cytidine deaminase: 138138829.
* Cytidine => CMP. dGTP + Cytidine <=> dGDP + CMP (R02091). Catalysed by uridine kinase: l(2)k01209, Uck.
* Cytidine => CMP. dCTP + Cytidine <=> dCDP + CMP (R02371). Catalysed by uridine kinase: l(2)k01209, Uck.
* Cytidine => CMP. dUTP + Cytidine <=> dUDP + CMP (R02372). Catalysed by uridine kinase: l(2)k01209, Uck.
* P1,P4-Bis(5'-uridyl) tetraphosphate => UTP. P1,P4-Bis(5'-uridyl) tetraphosphate + H2O <=> UTP + UMP (R00969, EC 3.6.1.17). Catalysed by bis(5'-nucleosidyl)-tetraphosphatase: Apf (138124364).
* Pseudouridine => Pseudouridine 5'-phosphate. ATP + Pseudouridine <=> ADP + Pseudouridine 5'-phosphate (R03315, EC 2.7.1.83). Catalysed by pseudouridylate synthase / pseudouridine kinase: 138132331.

The pathway described above: Pyrimidine metabolism - Tenebrio molitor (yellow mealworm)
KEGG pathway tmol00240
Class: Metabolism > Nucleotide metabolism

[Modules complete in this genome]
* Pyrimidine degradation, uracil => beta-alanine, thymine => 3-aminoisobutanoate (M00046)
* Pyrimidine ribonucleotide biosynthesis, UMP => UDP/UTP,CDP/CTP (M00052)
* Pyrimidine deoxyribonucleotide biosynthesis, UDP => dTTP (M00938)
